Pathway: Lysine degradation - Streptococcus tangpeifui
KEGG pathway stag00310
Organism: Streptococcus tangpeifui (Prokaryotes > Bacteria > Bacilli > Streptococcus)
The steps and any description are KEGG's general ones. This genome's genes are matched to them by orthology.
Only part of this genome's gene assignments is listed here.
Class: Metabolism > Amino acid metabolism

## Reactions
- Enzyme N6-(dihydrolipoyl)lysine => Enzyme N6-(lipoyl)lysine. Enzyme N6-(dihydrolipoyl)lysine + NAD+ <=> Enzyme N6-(lipoyl)lysine + NADH + H+ (R07618, EC 1.8.1.4). Catalysed by dihydrolipoyl dehydrogenase: lpdA (ACFSN5_03235).
